MapMan bin: Cellular respiration > oxidative phosphorylation > cytochrome c oxidase complex
Species: Elaeis guineensis
Database: MapMan bin assignment (PLAZA 5.0)
Identifier: 2.4.5
Parent bin: Cellular respiration > oxidative phosphorylation
Child terms with annotated genes: Cellular respiration > oxidative phosphorylation > cytochrome c oxidase complex > core components (14); Cellular respiration > oxidative phosphorylation > cytochrome c oxidase complex > accessory assembly components (11)

Cellular respiration > oxidative phosphorylation > cytochrome c oxidase complex > core components (14):
p5.00_sc00001_p0954, p5.00_sc00007_p0269, p5.00_sc00011_p0112, p5.00_sc00018_p0270, p5.00_sc00019_p0131, p5.00_sc00025_p0095, p5.00_sc00029_p0057, p5.00_sc00030_p0077, p5.00_sc00031_p0063, p5.00_sc00039_p0023, p5.00_sc00042_p0021, p5.00_sc00105_p0028, p5.00_sc00105_p0067, p5.00_sc00123_p0032

Cellular respiration > oxidative phosphorylation > cytochrome c oxidase complex > accessory assembly components (11):
- p5.00_sc00002_p0341
- p5.00_sc00006_p0159
- p5.00_sc00016_p0132
- p5.00_sc00016_p0142
- p5.00_sc00044_p0025
- p5.00_sc00080_p0038
- p5.00_sc00090_p0016
- p5.00_sc00128_p0079
- p5.00_sc00164_p0014
- p5.00_sc00166_p0020
- p5.00_sc00863_p0001
